Histidine metabolism in Bhargavaea massiliensis
Subsystem of 2697500.4 (emmamglass/ProbioticsAndWomensHealth), a genome-scale metabolic model of Bhargavaea massiliensis. It holds 15 reactions and 21 genes.
The model file names no subsystems; reactions are grouped by the subsystem or pathway that their identifiers have in BiGG, VMH, KEGG or MetaCyc, so a group may be only a fragment of its pathway.
The model names genes by KEGG entries, such as pmar:B0X71_16305. These are probably homologs, not this organism's own genes.

reaction | equation | compartment | EC | gene rule | PMID
rxn19213_c: Phosphoribosyladenosine Triphosphate:Pyrophosphate Phosphoribosyltransferase | ATP + PRPP -> Phosphoribosyl-ATP + PPi + H+ | cytosol | 2.4.2.17 | pmar:B0X71_16305 or aae:aq_1155 | -
rxn19898_c: Phosphoribosyl-Atp Pyrophosphatase | H2O + Phosphoribosyl-ATP -> Phosphoribosyl-AMP + PPi + 2 H+ | cytosol | 3.6.1.31 | vff:VITFI_CDS0187 or pmar:B0X71_16275 | -
rxn30697_c: 1-(5-phospho-D-ribosyl)-AMP 1,6-hydrolase | H2O + Phosphoribosyl-AMP <-> phosphoribosylformiminoaicar-phosphate | cytosol | 3.5.4.19 | vff:VITFI_CDS0187 or pmar:B0X71_16275 | -
rxn20608_c: 1-(5-Phosphoribosyl)-5-[(5-Phosphoribosylamino)Methylideneamino]Imidazole-4-Carboxamide Ketol-Isomerase | phosphoribosylformiminoaicar-phosphate <-> phosphoribulosylformimino-AICAR-phosphate | cytosol | 5.3.1.16 | pmar:B0X71_16285 | -
rxn19830_c: GLUTAMIDOTRANS-RXN | L-Glutamine + phosphoribulosylformimino-AICAR-phosphate -> L-Glutamate + H+ + D-erythro-imidazol-glycerol-phosphate + AICAR | cytosol | 2.4.2.-, 4.1.3.-, 4.3.2.10 | pmar:B0X71_16290 or pmar:B0X71_16280 | -
rxn38148_c: 5-Amino-2-oxopentanoate:2-oxoglutarate aminotransferase | imidazole acetol-phosphate + L-Glutamate <-> L-histidinol-phosphate + 2-Oxoglutarate | cytosol | 2.6.1.9 | lyg:C1N55_08290 or baco:OXB_3414 | -
rxn30698_c: HISTIDPHOS-RXN | H2O + L-histidinol-phosphate -> Phosphate + L-Histidinol | cytosol | 3.1.3.15 | pmar:B0X71_16330 | -
rxn19896_c: Histidinol dehydrogenase | L-Histidinol + NAD <-> NADH + H+ + L-Histidinal | cytosol | 1.1.1.23 | pmar:B0X71_16300 | -
rxn19892_c: Histidinal dehydrogenase | L-Histidinal + H2O + NAD <-> L-Histidine + NADH + 2 H+ | cytosol | 1.1.1.23 | pmar:B0X71_16300 | -
rxn00867_c: L-Histidine Ammonia-Lyase (Urocanate-Forming) | L-Histidine -> Urocanate + NH3 | cytosol | 4.3.1.3 | spsy:AZE41_04830 | -
rxn02085_c: 4,5-Dihydro-4-oxo-5-imidazolepropanoate hydro-lyase | 4-Imidazolone-5-propanoate <-> Urocanate + H2O | cytosol | 4.2.1.49 | paek:D3873_12750 or rsa:RSal33209_1322 | -
rxn01639_c: N-Formimino-L-glutamate formiminohydrolase | L-Glutamate + Formamide -> N-Formimino-L-glutamate + H2O | cytosol | 3.5.3.8 | nmk:CHR53_25015 | -
rxn30708_c: D-erythro-1-(Imidazol-4-yl)glycerol 3-phosphate hydro-lyase | D-erythro-imidazol-glycerol-phosphate -> H2O + imidazole acetol-phosphate | cytosol | 4.2.1.19 | pmar:B0X71_16295 | -
rxn32516_c: Imidazole acetaldehyde:NAD+ oxidoreductase | Imidazole acetaldehyde + H2O + NAD <-> 4-Imidazoleacetate + NADH + 2 H+ | cytosol | 1.2.1.3 | spsy:AZE41_18795 or pdg:BCM40_04885 | -
rxn01642_c: 4-imidazolone-5-propanoate amidohydrolase | H2O + 4-Imidazolone-5-propanoate -> N-Formimino-L-glutamate | cytosol | 3.5.2.7 | panc:E2636_00605 or hmr:Hipma_1623 or dda:Dd703_2655 | -

Genes: pmar:B0X71_16305, aae:aq_1155, lyg:C1N55_08290, baco:OXB_3414, pmar:B0X71_16300, paek:D3873_12750, rsa:RSal33209_1322, spsy:AZE41_18795, pdg:BCM40_04885, pmar:B0X71_16285, panc:E2636_00605, hmr:Hipma_1623, dda:Dd703_2655, pmar:B0X71_16330, nmk:CHR53_25015, spsy:AZE41_04830, pmar:B0X71_16295, pmar:B0X71_16290, pmar:B0X71_16280, vff:VITFI_CDS0187, pmar:B0X71_16275